# Protein phosphatase 1 regulatory subunit 12B (Protein phosphatase 1 regulatory inhibitor subunit 16B, PPP1R16B, UniProt Q95N27)

Organism: Bos taurus

## Function
Regulator of protein phosphatase 1 (PP1) that acts as a positive regulator of pulmonary endothelial cell (EC) barrier function. Protects the endothelial barrier from lipopolysaccharide (LPS)-induced vascular leakage (By similarity). Involved in the regulation of the PI3K/AKT signaling pathway (By similarity). Involved in the regulation of angiogenesis and endothelial cell proliferation through the control of ECE1 dephosphorylation, trafficking and activity (PubMed:26806547). Involved in the regulation of endothelial cell filopodia extension (PubMed:17609201). May be a downstream target for TGF-beta1 signaling cascade in endothelial cells (By similarity). Involved in PKA-mediated moesin dephosphorylation which is important in EC barrier protection against thrombin stimulation. Promotes the interaction of PPP1CA with RPSA/LAMR1 and in turn facilitates the dephosphorylation of RPSA/LAMR1 (By similarity). Involved in the dephosphorylation of EEF1A1 (By similarity).

## Regulation
Protein phosphatase 1 regulatory subunit 12B activates (+) Myosin regulatory light chain 2, ventricular/cardiac muscle isoform